Atrazine degradation in Skermanella aerolata

Class: Xenobiotic degradation. Proteins placed by automatic annotation (unreviewed entries).

Sub-pathway: biuret from cyanurate
Step 1 of 1: cyanuric acid amidohydrolase (EC 3.5.2.15). Genes: SAE02_24670 (A0A512DPB1)
  cyanurate + H2O = 1-carboxybiuret + H(+) [RHEA:70363]
